Organism: Sagittula P11, genome GCF_002814095.1 (Alphaproteobacteria); 7 of 9 orthologous groups of one pathway present.

- LpxA, Acyl-[acyl carrier protein]--UDP-N-acetylglucosamine O-acyltransferase (COG1043; EC 2.3.1.129): CDO87_RS19905 (WP_100930393.1, 261 aa)
- LpxC, UDP-3-O-acyl-N-acetylglucosamine deacetylase (COG0774; EC 3.5.1.108): CDO87_RS17000 (WP_100929884.1, 309 aa)
- LpxD, UDP-3-O-[3-hydroxymyristoyl] glucosamine N-acyltransferase (COG1044; EC 2.3.1.191): CDO87_RS19655 (WP_100930349.1, 363 aa)
- LpxB, Lipid A disaccharide synthetase (COG0763; EC 2.4.1.182): CDO87_RS19915 (WP_100930395.1, 374 aa)
- LpxK, Tetraacyldisaccharide-1-P 4'-kinase (Lipid A 4'-kinase) (COG1663; EC 2.7.1.130): CDO87_RS05015 (WP_100927759.1, 330 aa)
- KdtA, 3-deoxy-D-manno-octulosonic-acid transferase (COG1519; EC 2.4.99.12;EC 2.4.99.13): CDO87_RS05010 (WP_100927758.1, 396 aa), CDO87_RS16145 (WP_100929726.1, 392 aa)
- LpxP, Palmitoleoyl-ACP: Kdo2-lipid-IV acyltransferase (COG1560; EC 2.3.1.242): CDO87_RS18560 (WP_100930157.1, 312 aa)
Not found in this genome: KdsA (COG2877), KdsB (COG1212)

Pathway or system: Lipid A biosynthesis.
